A KEGG organism pathway
Organism: Dehalococcoides mccartyi BAV1 (Prokaryotes > Bacteria > Chloroflexota > Dehalococcoides)
Genes are placed on KEGG's reference pathway by orthology. The organism may not use every step.

Interactions and regulation (reference wiring, genes placed by orthology)
* Orthophosphate is linked to DehaBAV1_0234 [phoR] (relation type not given).
* DehaBAV1_0234 [phoR] activates DehaBAV1_0955 [phoB1] by phosphorylation.
* DehaBAV1_0408 [degS] activates DehaBAV1_1162 [degU] by phosphorylation.
* DehaBAV1_0409 [liaR] induces expression of DehaBAV1_0409 [liaR].

Genes
* DehaBAV1_0234: PAS/PAC sensor signal transduction histidine kinase [K07636; EC 2.7.13.3]
* DehaBAV1_0955: two component transcriptional regulator, winged helix family [K07658]
* DehaBAV1_0232: phosphate ABC transporter substrate-binding protein, PhoT family [K02040]
* DehaBAV1_0918: peptidase S1 and S6, chymotrypsin/Hap [K04771; EC 3.4.21.107]
* DehaBAV1_0919: 2-alkenal reductase [K04771; EC 3.4.21.107]
* DehaBAV1_1096: 2-alkenal reductase [K04771; EC 3.4.21.107]
* DehaBAV1_0106: two component transcriptional regulator, winged helix family [K07667]
* DehaBAV1_0176: two component transcriptional regulator, winged helix family [K07667]
* DehaBAV1_0274: two component transcriptional regulator, winged helix family [K07667]
* DehaBAV1_0286: two component transcriptional regulator, winged helix family [K07668]
* DehaBAV1_0001: chromosomal replication initiator protein DnaA [K02313]
* DehaBAV1_0287: histidine kinase [K08479; EC 2.7.13.3]
* DehaBAV1_0290: putative PAS/PAC sensor protein [K13533; EC 2.7.13.3]
* DehaBAV1_0849: two component transcriptional regulator, LuxR family [K07689]
* DehaBAV1_0408: PAS/PAC sensor signal transduction histidine kinase [K07777; EC 2.7.13.3]
* DehaBAV1_1162: two component transcriptional regulator, LuxR family [K07692]
* DehaBAV1_0409: two component transcriptional regulator, LuxR family [K11618]
* DehaBAV1_0953: nitrogen regulatory protein P-II [K04751]
* DehaBAV1_0952: L-glutamine synthetase [K01915; EC 6.3.1.2]
* DehaBAV1_0236: hypothetical protein [K02650]
* DehaBAV1_1172: hypothetical protein [K02650]
* DehaBAV1_0257: hydrogenase (NiFe) small subunit HydA [K06282; EC 1.12.99.6]

This pathway is Two-component system - Dehalococcoides mccartyi BAV1.
KEGG pathway deb02020
Class: Environmental Information Processing > Signal transduction
